NAD(+) biosynthesis in Aspergillus cristatus

Class: Cofactor biosynthesis. Proteins placed by automatic annotation (unreviewed entries).

Sub-pathway: NAD(+) from nicotinamide D-ribonucleotide
Step 1 of 1: nicotinamide-nucleotide adenylyltransferase (EC 2.7.7.1). Genes: SI65_09469 (A0A1E3B2P8)
  beta-nicotinamide D-ribonucleotide + ATP + H(+) = diphosphate + NAD(+) [RHEA:21360]

Sub-pathway: nicotinate D-ribonucleotide from nicotinate
Step 1 of 1: nicotinate phosphoribosyltransferase (EC 6.3.4.21). Genes: SI65_06071 (A0A1E3BB46)
  5-phospho-alpha-D-ribose 1-diphosphate + nicotinate + ATP + H2O = nicotinate beta-D-ribonucleotide + ADP + phosphate + diphosphate [RHEA:36163]

Sub-pathway: quinolinate from L-kynurenine
Step 1 of 3: kynurenine 3-monooxygenase (EC 1.14.13.9). Genes: BNA4 (SI65_01306, A0A1E3BS54)
  L-kynurenine + NADPH + O2 + H(+) = 3-hydroxy-L-kynurenine + NADP(+) + H2O [RHEA:20545]
Step 2 of 3: kynureninase (EC 3.7.1.3). Genes: BNA5 (SI65_00714, A0A1E3BQ91)
  L-kynurenine + H2O = anthranilate + L-alanine + H(+) [RHEA:16813]
  3-hydroxy-L-kynurenine + H2O = 3-hydroxyanthranilate + L-alanine + H(+) [RHEA:25143]
Step 2 of 3: kynureninase (EC 3.7.1.3). Genes: BNA5 (SI65_07225, A0A1E3B9A0)
  3-hydroxy-L-kynurenine + H2O = 3-hydroxyanthranilate + L-alanine + H(+) [RHEA:25143]
  L-kynurenine + H2O = anthranilate + L-alanine + H(+) [RHEA:16813]
Step 3 of 3: 3-hydroxyanthranilate 3,4-dioxygenase (EC 1.13.11.6). Genes: BNA1 (SI65_04796, A0A1E3BFR2)
  3-hydroxyanthranilate + O2 = (2Z,4Z)-2-amino-3-carboxymuconate 6-semialdehyde [RHEA:17953]

Sub-pathway: nicotinate D-ribonucleotide from quinolinate
Step 1 of 1: nicotinate-nucleotide diphosphorylase (carboxylating) (EC 2.4.2.19). Genes: SI65_06226 (A0A1E3BBL7)
  nicotinate beta-D-ribonucleotide + CO2 + diphosphate = quinolinate + 5-phospho-alpha-D-ribose 1-diphosphate + 2 H(+) [RHEA:12733]

Sub-pathway: deamido-NAD(+) from nicotinate D-ribonucleotide
Step 1 of 1: nicotinate-nucleotide adenylyltransferase (EC 2.7.7.18); nicotinamide-nucleotide adenylyltransferase (EC 2.7.7.1). Genes: SI65_07045 (A0A1E3B8R9)
  nicotinate beta-D-ribonucleotide + ATP + H(+) = deamido-NAD(+) + diphosphate [RHEA:22860]
  beta-nicotinamide D-ribonucleotide + ATP + H(+) = diphosphate + NAD(+) [RHEA:21360]

Sub-pathway: NAD(+) from deamido-NAD(+) (L-Gln route)
Step 1 of 1: NAD(+) synthase (glutamine-hydrolyzing) (EC 6.3.5.1). Genes: SI65_03951 (A0A1E3BJ19)
  deamido-NAD(+) + L-glutamine + ATP + H2O = L-glutamate + AMP + diphosphate + NAD(+) + H(+) [RHEA:24384]
